A KEGG organism pathway
Organism: Crassostrea virginica (eastern oyster) (Eukaryotes > Animals > other Protostomes > Mollusks)
Projected from a reference pathway through KEGG orthologs, so not all of it need apply to this organism.

Reactions
* Malonyl-[acp] methyl ester => 3-Ketoglutaryl-[acp] methyl ester. Malonyl-[acp] methyl ester + Malonyl-[acyl-carrier protein] <=> 3-Ketoglutaryl-[acp] methyl ester + CO2 + Acyl-carrier protein (R10115, EC 2.3.1.179). Catalysed by 3-oxoacyl-[acyl-carrier-protein] synthase II: 111133858.
* Glutaryl-[acp] methyl ester => 3-Ketopimeloyl-[acp] methyl ester. Glutaryl-[acp] methyl ester + Malonyl-[acyl-carrier protein] <=> 3-Ketopimeloyl-[acp] methyl ester + CO2 + Acyl-carrier protein (R10119, EC 2.3.1.179). Catalysed by 3-oxoacyl-[acyl-carrier-protein] synthase II: 111133858.
* Biotin => Biotinyl-5'-AMP. ATP + Biotin <=> Diphosphate + Biotinyl-5'-AMP (R01074, EC 6.3.4.10, 6.3.4.11, 6.3.4.15, 6.3.4.9). Catalysed by biotin---protein ligase: 111135439.
* Biotinyl-5'-AMP => Holo-[carboxylase]. Biotinyl-5'-AMP + Apo-[carboxylase] <=> AMP + Holo-[carboxylase] (R05145, EC 6.3.4.10, 6.3.4.11, 6.3.4.15, 6.3.4.9). Catalysed by biotin---protein ligase: 111135439.

This pathway is Biotin metabolism - Crassostrea virginica (eastern oyster).
KEGG pathway cvn00780
Class: Metabolism > Metabolism of cofactors and vitamins
